# Cytoskeleton in muscle cells - Manihot esculenta (cassava)
KEGG pathway mesc04820
Organism: Manihot esculenta (cassava) (Eukaryotes > Plants > Eudicots > Spurge family)
Genes are placed on KEGG's reference pathway by orthology. The organism may not use every step.
Class: Cellular Processes > Cell motility

## Genes
* 110606572: LIM domain-containing protein WLIM1 [K09377]
* 110618333: LIM domain-containing protein WLIM1 [K09377]
* 110619621: LIM domain-containing protein WLIM2b isoform X2 [K09377]
* 110625139: LIM domain-containing protein WLIM2b [K09377]
* 110625371: LIM domain-containing protein WLIM1 [K09377]
* 110599932: LIM domain-containing protein WLIM1 [K09377]
* 110621971: F-actin-capping protein subunit alpha [K10364]
* 110609564: probable F-actin-capping protein subunit beta [K10365]
* 110606192: probable F-actin-capping protein subunit beta [K10365]
* 110621324: enolase 2 [K01689; EC 4.2.1.11]
* 110623458: enolase 2 [K01689; EC 4.2.1.11]
* 110624827: enolase 1, chloroplastic [K01689; EC 4.2.1.11]
* 110617390: cytosolic enolase 3 [K01689; EC 4.2.1.11]
* 110620819: AMP deaminase [K01490; EC 3.5.4.6]
* 110622801: AMP deaminase isoform X1 [K01490; EC 3.5.4.6]
* 110614426: AMP deaminase [K01490; EC 3.5.4.6]
* 110615786: SUN domain-containing protein 1 [K19347]
